MapMan bin: Cell cycle organisation > DNA replication > elongation > DNA polymerase delta complex > component POLD4
Species: Erigeron canadensis
Database: MapMan bin assignment (PLAZA 5.0)
Identifier: 13.2.3.2.4
Parent bin: Cell cycle organisation > DNA replication > elongation > DNA polymerase delta complex

Genes assigned to this bin (1):
- ECA232G2798
